RNA processing > RNA modification > N6-threonylcarbamoylation > KEOPS/EKC threonylcarbamoyl-AMP synthase complex > component PCC1
Punica granatum, MapMan bin assignment (PLAZA 5.0)

Identifier: 16.5.2.2.4
Parent bin: RNA processing > RNA modification > N6-threonylcarbamoylation > KEOPS/EKC threonylcarbamoyl-AMP synthase complex

Genes assigned to this bin (1):
- PGR042G2650
